Target: Cyb5a
Organism: Mus musculus (translated from human by orthology)
Evidence: text mining, prediction, high-throughput screens or automatic expansion of pathway diagrams; not curated as such by hand
Identifier: P56395
Protein name: Cytochrome b5

Text-mined or predicted regulation:
1. Transcription factors without a cited paper, each regulates transcription of Cyb5a: Bach1, Cebpz, Nr2f6, Zhx2 [ReMap, DoRothEA confidence D]; Cebpa [ARACNe-GTEx, PAZAR, DoRothEA confidence D]; Ctcf, E2f4, Egr1, Esr1, Ets1, Fos, Foxa1, Gata3, Hnf4a, Sox2, Stat1, Tfap2c [PAZAR, DoRothEA confidence D]; Zeb1 [ENCODE-proximal]